Organism: Salibacter halophilus. Proteins placed by automatic annotation (unreviewed entries).

Member: glycine hydroxymethyltransferase (EC 2.1.2.1). Genes: glyA (F3059_05220, A0A6N6M7X9)
  (6R)-5,10-methylene-5,6,7,8-tetrahydrofolate + glycine + H2O = (6S)-5,6,7,8-tetrahydrofolate + L-serine [RHEA:15481]
Member: methylenetetrahydrofolate reductase (NADH) (EC 1.5.1.54); methylenetetrahydrofolate reductase [NAD(P)H] (EC 1.5.1.20). Genes: metF (F3059_07855, A0A6N6M6B5)
  (6S)-5-methyl-5,6,7,8-tetrahydrofolate + NAD(+) = (6R)-5,10-methylene-5,6,7,8-tetrahydrofolate + NADH + H(+) [RHEA:19821]
Member: formate--tetrahydrofolate ligase (EC 6.3.4.3). Genes: fhs (F3059_01985, A0A6N6M857)
  (6S)-5,6,7,8-tetrahydrofolate + formate + ATP = (6R)-10-formyltetrahydrofolate + ADP + phosphate [RHEA:20221]
Member: methenyltetrahydrofolate cyclohydrolase (EC 3.5.4.9); methylenetetrahydrofolate dehydrogenase (NADP(+)) (EC 1.5.1.5). Genes: folD (F3059_05655, A0A6N6M7W4)
  (6R)-5,10-methenyltetrahydrofolate + H2O = (6R)-10-formyltetrahydrofolate + H(+) [RHEA:23700]
  (6R)-5,10-methylene-5,6,7,8-tetrahydrofolate + NADP(+) = (6R)-5,10-methenyltetrahydrofolate + NADPH [RHEA:22812]

Pathway: tetrahydrofolate interconversion (one-carbon metabolism) in Salibacter halophilus.
